Homoserine biosynthesis

Organism: Beta vulgaris
Source: Plant Reactome R-BVU-1119295; GO: L-homoserine biosynthetic process (GO:0009090)

Inferred computationally, by protein orthology, from the curated rice pathway; names of forms and residue numbers follow that pathway's proteins.

Parent pathway: Amino acid biosynthesis

Steps in order:

Step 1: aspartate kinase
L-Asp + ATP → L-aspartyl-4-phosphate + ADP
Takes place in: cytosol
Catalyst: aspartate kinase, aspartate kinase activity (EC 2.7.2.4)
Where:
  L-Asp = L-aspartate(1-)
  L-aspartyl-4-phosphate = 4-phospho-L-aspartic acid
  aspartate kinase = any of LOC104897469, LOC104888130
Leads to: step 2
Leads on, in another pathway, to: aspartate-semialdehyde dehydrogenase plastidic (in Lysine biosynthesis VI)

Step 2: aspartate-semialdehyde dehydrogenase
L-aspartyl-4-phosphate + NADPH + H+ → L-aspartate-semialdehyde + NADP+ + Pi
Takes place in: cytosol
Catalyst: aspartate-semialdehyde dehydrogenase, aspartate-semialdehyde dehydrogenase (NADP+) activity (EC 1.2.1.11)
Where:
  L-aspartate-semialdehyde = L-aspartic 4-semialdehyde
  aspartate-semialdehyde dehydrogenase = any of Homologues of semialdehyde dehydrogenase (LOC_OS03G42110.1), LOC104902692
  Homologues of semialdehyde dehydrogenase (LOC_OS03G42110.1) = any of LOC104885186, LOC104906821
Leads to: step 3
Leads on, in another pathway, to: dihydrodipicolinate synthase (in Lysine biosynthesis I)

Step 3: homoserine dehydrogenase
L-aspartate-semialdehyde + H+ + NAD(P)H → homoserine + NAD(P)+
Takes place in: cytosol
Catalyst: homoserine dehydrogenase, homoserine dehydrogenase activity (EC 1.1.1.3)
Where:
  NAD(P)H = any of NADH, NADPH
  homoserine = L-homoserine
  NAD(P)+ = any of NAD+, NADP+
  homoserine dehydrogenase = any of LOC104899920, LOC104888130
Leads on, in another pathway, to: homoserine kinase (in Methionine biosynthesis II)

Members (6): LOC104885186, LOC104888130, LOC104897469, LOC104899920, LOC104902692, LOC104906821